Selenocysteinyl-tRNA(Sec) biosynthesis in Pseudomonas endophytica

Class: Aminoacyl-tRNA biosynthesis. Proteins placed by automatic annotation (unreviewed entries).

Sub-pathway: L-seryl-tRNA(Sec) from L-serine and tRNA(Sec)
Step 1 of 1: serine--tRNA ligase (EC 6.1.1.11). Genes: serS (AQS70_13320, A0A0Q0T0Y4)
  tRNA(Sec) + L-serine + ATP = L-seryl-tRNA(Sec) + AMP + diphosphate + H(+) [RHEA:42580]
  tRNA(Ser) + L-serine + ATP = L-seryl-tRNA(Ser) + AMP + diphosphate + H(+) [RHEA:12292]
